A KEGG organism pathway
Organism: Citrobacter amalonaticus Y19 (Prokaryotes > Bacteria > Enterobacteria > Citrobacter)
The steps and any description are KEGG's general ones. This genome's genes are matched to them by orthology.

## Reaction sequence 1
Step 1: D-Fructose 6-phosphate <=> D-Mannose 6-phosphate. D-Mannose 6-phosphate <=> D-Fructose 6-phosphate (R00772, EC 5.3.1.8). Catalysed by mannose-6-phosphate isomerase: F384_06625.
Step 2: D-Mannose 6-phosphate <=> D-Mannose 1-phosphate (R01818, EC 5.4.2.8). Catalysed by phosphomannomutase: F384_11020.
Step 3: D-Mannose 1-phosphate => GDP-mannose. GTP + D-Mannose 1-phosphate <=> Diphosphate + GDP-mannose (R00885, EC 2.7.7.13). Catalysed by mannose-1-phosphate guanylyltransferase: cpsB (F384_11025).

## Reaction sequence 2
Step 1: GDP-mannose => GDP-4-dehydro-6-deoxy-D-mannose. GDP-mannose <=> GDP-4-dehydro-6-deoxy-D-mannose + H2O (R00888, EC 4.2.1.47). Catalysed by GDPmannose 4,6-dehydratase: F384_11045.
Step 2: GDP-4-dehydro-6-deoxy-D-mannose => GDP-L-fucose. GDP-L-fucose + NADP+ <=> GDP-4-dehydro-6-deoxy-D-mannose + NADPH + H+ (R05692, EC 1.1.1.271). Catalysed by GDP-L-fucose synthase: F384_11040.

## Further reactions
- D-Fructose => D-Fructose 6-phosphate. ATP + D-Fructose <=> ADP + D-Fructose 6-phosphate (R00760, EC 2.7.1.4). Catalysed by fructokinase: F384_22780, F384_01640.
- D-Fructose 6-phosphate => D-Fructose 1,6-bisphosphate. ATP + D-Fructose 6-phosphate <=> ADP + D-Fructose 1,6-bisphosphate (R00756, EC 2.7.1.11). Catalysed by 6-phosphofructokinase 1: F384_21490, F384_21125; 6-phosphofructokinase 2: F384_06030.
- D-Fructose 1,6-bisphosphate => D-Fructose 6-phosphate. D-Fructose 1,6-bisphosphate + H2O <=> D-Fructose 6-phosphate + Orthophosphate (R00762, EC 3.1.3.11). Catalysed by fructose-1,6-bisphosphatase II: F384_21555, F384_25955; fructose-1,6-bisphosphatase I: F384_24350.
- D-Fructose 1,6-bisphosphate <=> D-Glyceraldehyde 3-phosphate. D-Fructose 1,6-bisphosphate <=> Glycerone phosphate + D-Glyceraldehyde 3-phosphate (R01068, EC 4.1.2.13). Catalysed by fructose-bisphosphate aldolase, class II: F384_01710, F384_21140, F384_25980; fructose-bisphosphate aldolase, class I: F384_11230.
- D-Glyceraldehyde 3-phosphate <=> Glycerone phosphate (R01015, EC 5.3.1.1). Catalysed by triosephosphate isomerase (TIM): F384_21535.
- D-Fructose 1-phosphate <=> Glycerone phosphate + D-Glyceraldehyde (R02568, EC 4.1.2.13). Catalysed by fructose-bisphosphate aldolase, class II: F384_01710, F384_21140, F384_25980; fructose-bisphosphate aldolase, class I: F384_11230.
- D-Glyceraldehyde => D-Glyceraldehyde 3-phosphate. ATP + D-Glyceraldehyde <=> ADP + D-Glyceraldehyde 3-phosphate (R01059, EC 2.7.1.28). Catalysed by triose/dihydroxyacetone kinase / FAD-AMP lyase (cyclizing): F384_24715.
- D-Fructose 1-phosphate => D-Fructose 1,6-bisphosphate. ATP + D-Fructose 1-phosphate <=> ADP + D-Fructose 1,6-bisphosphate (R13203, EC 2.7.1.56). Catalysed by 1-phosphofructokinase: fruK (F384_11560).
- D-Fructose => D-Fructose 1-phosphate. Protein N(pi)-phospho-L-histidine + D-Fructose <=> Protein histidine + D-Fructose 1-phosphate (R03232, EC 2.7.1.202). Catalysed by fructose PTS system EIIBC or EIIC component: F384_11555.
- D-Mannose => D-Mannose 6-phosphate. Protein N(pi)-phospho-L-histidine + D-Mannose <=> Protein histidine + D-Mannose 6-phosphate (R02630, EC 2.7.1.191). Catalysed by mannose PTS system EIIA component: F384_00150; mannose PTS system EIIAB component: F384_08755, F384_01320; mannose PTS system EIIC component: F384_00140, F384_01310, F384_08760, F384_09970; mannose PTS system EIID component: F384_01315, F384_08765.
- 2-(alpha-D-Mannosyl)-3-phosphoglycerate => 2-O-(alpha-D-Mannosyl)-D-glycerate. 2-(alpha-D-Mannosyl)-3-phosphoglycerate + H2O <=> 2-O-(alpha-D-Mannosyl)-D-glycerate + Orthophosphate (R05790, EC 3.1.3.70). Catalysed by mannosyl-3-phosphoglycerate phosphatase: F384_09535.
- L-Rhamnose <=> L-Rhamnulose (R02437, EC 5.3.1.14). Catalysed by L-rhamnose isomerase: F384_21215.
- L-Rhamnulose => L-Rhamnulose 1-phosphate. ATP + L-Rhamnulose <=> ADP + L-Rhamnulose 1-phosphate (R03014, EC 2.7.1.5). Catalysed by rhamnulokinase: F384_21220.
- L-Rhamnulose 1-phosphate => (S)-Lactaldehyde + Glycerone phosphate. L-Rhamnulose 1-phosphate <=> Glycerone phosphate + (S)-Lactaldehyde (R02263, EC 4.1.2.19). Catalysed by rhamnulose-1-phosphate aldolase: F384_21210.
- L-Rhamnonate => 2-Dehydro-3-deoxy-L-rhamnonate. L-Rhamnonate <=> 2-Dehydro-3-deoxy-L-rhamnonate + H2O (R03774, EC 4.2.1.90). Catalysed by L-rhamnonate dehydratase: F384_12035.
- 2-Dehydro-3-deoxy-L-rhamnonate => (S)-Lactaldehyde. 2-Dehydro-3-deoxy-L-rhamnonate <=> (S)-Lactaldehyde + Pyruvate (R02261, EC 4.1.2.53). Catalysed by 2-dehydro-3-deoxy-L-rhamnonate aldolase: F384_12025.
- D-Sorbitol <=> D-Fructose. D-Sorbitol + NAD+ <=> D-Fructose + NADH + H+ (R00875, EC 1.1.1.14). Catalysed by L-iditol 2-dehydrogenase: F384_05800.
- alpha-D-Glucose <=> D-Fructose (R00878, EC 5.3.1.5). Catalysed by xylose isomerase: F384_19340.
- D-Sorbitol => Sorbitol 6-phosphate. Protein N(pi)-phospho-L-histidine + D-Sorbitol <=> Protein histidine + Sorbitol 6-phosphate (R05820, EC 2.7.1.198). Catalysed by glucitol/sorbitol PTS system EIIA component: F384_11955, F384_14710; glucitol/sorbitol PTS system EIIB component: F384_11950, srlE (F384_14705); glucitol/sorbitol PTS system EIIC component: F384_11960, srlA (F384_14700).
- Sorbitol 6-phosphate <=> Sorbose 1-phosphate. Sorbitol 6-phosphate + NADP+ <=> Sorbose 1-phosphate + NADPH + H+ (R03234, EC 1.1.1.-). Catalysed by L-sorbose 1-phosphate reductase: F384_25950, F384_22125.
- Sorbitol 6-phosphate <=> D-Fructose 6-phosphate. Sorbitol 6-phosphate + NAD+ <=> D-Fructose 6-phosphate + NADH + H+ (R07133, EC 1.1.1.140). Catalysed by sorbitol-6-phosphate 2-dehydrogenase: F384_22150, F384_14715.
- L-Fucose <=> L-Fuculose (R03163, EC 5.3.1.25, 5.3.1.3). Catalysed by L-fucose/D-arabinose isomerase: fucI (F384_15190).
- L-Fuculose => L-Fuculose 1-phosphate. ATP + L-Fuculose <=> ADP + L-Fuculose 1-phosphate (R03241, EC 2.7.1.51). Catalysed by L-fuculokinase: F384_15195.
- D-Allose 6-phosphate <=> D-Allulose 6-phosphate (R09030, EC 5.3.1.6). Catalysed by ribose 5-phosphate isomerase B: F384_08635.
- L-Sorbose => Sorbose 1-phosphate. Protein N(pi)-phospho-L-histidine + L-Sorbose <=> Protein histidine + Sorbose 1-phosphate (R04076, EC 2.7.1.206). Catalysed by sorbose PTS system EIIA component: F384_22145; sorbose PTS system EIIB component: F384_22140; sorbose PTS system EIIC component: F384_22135; sorbose PTS system EIID component: F384_22130.
- D-Mannitol 1-phosphate <=> D-Fructose 6-phosphate. D-Mannitol 1-phosphate + NAD+ <=> D-Fructose 6-phosphate + NADH + H+ (R00758, EC 1.1.1.17). Catalysed by mannitol-1-phosphate 5-dehydrogenase: F384_19455.
- D-Mannitol 1-phosphate <=> Mannitol. D-Mannitol 1-phosphate + H2O <=> Mannitol + Orthophosphate (R02167, EC 3.1.3.22). Catalysed by mannitol-1-/sugar-/sorbitol-6-phosphatase: F384_12240, F384_13150; mannitol-1-/sugar-/sorbitol-6-/2-deoxyglucose-6-phosphatase: F384_06010.
- Mannitol => D-Mannitol 1-phosphate. Protein N(pi)-phospho-L-histidine + Mannitol <=> Protein histidine + D-Mannitol 1-phosphate (R02704, EC 2.7.1.197). Catalysed by mannitol PTS system EIIA component: cmtB (F384_25940); mannitol PTS system EIICBA or EIICB component: F384_19450, F384_25945.

The pathway described above: Fructose and mannose metabolism - Citrobacter amalonaticus Y19
KEGG pathway cama00051
Class: Metabolism > Carbohydrate metabolism

## Modules complete in this genome
- GDP-L-Fuc biosynthesis, GDP-Man => GDP-L-Fuc (M01016)
- GDP-Man biosynthesis, Fru-6P => GDP-Man (M01000)
